Protein processing in endoplasmic reticulum - Oncorhynchus gorbuscha (pink salmon)
KEGG pathway ogo04141
Organism: Oncorhynchus gorbuscha (pink salmon) (Eukaryotes > Animals > Fishes > other Teleostei)
The steps and any description are KEGG's general ones. This genome's genes are matched to them by orthology.
Class: Genetic Information Processing > Folding, sorting and degradation

The endoplasmic reticulum (ER) is a subcellular organelle where proteins are folded with the help of lumenal chaperones. Newly synthesized peptides enter the ER via the sec61 pore and are glycosylated. Correctly folded proteins are packaged into transport vesicles that shuttle them to the Golgi complex. Misfolded proteins are retained within the ER lumen in complex with molecular chaperones. Proteins that are terminally misfolded bind to BiP and are directed toward degradation through the proteasome in a process called ER-associated degradation (ERAD). Accumulation of misfolded proteins in the ER causes ER stress and activates a signaling pathway called the unfolded protein response (UPR). In certain severe situations, however, the protective mechanisms activated by the UPR are not sufficient to restore normal ER function and cells die by apoptosis.

[Interactions and regulation (reference wiring, genes placed by orthology)]
* sec13 group (sec13, sec31b, sec31a, 124022376 [SEC31]) binds 124046639 [SEC23] group (124046639 [SEC23], 124013624 [SEC24], si:dkey-13n15.2, 124040058 [SEC24]) and sar1ab group (sar1ab, 123999253 [SAR1], 124013635 [SAR1], 124041077 [SAR1]).
* ero1a activates 124039644 [TXNDC5].
* bcap31 binds the complex of 124039584 [SSR1]/124032303 [SSR4] + sec61b/124003320 [SEC61A].
* ubxn2a/ubxn8 binds 124034242 [VCP].
* nploc4/124038474 [NPLOC4] binds 124034242 [VCP].
* eif2ak3 activates eif2s1a/123990899 [EIF2S1]/124002126 [EIF2S1] by phosphorylation.
* eif2ak3 activates 124011576 [NFE2L2].
* eif2s1a/123990899 [EIF2S1]/124002126 [EIF2S1] activates atf4b/atf4a.
* atf4b/atf4a activates ddit3/124019073 [DDIT3].
* ddit3/124019073 [DDIT3] inhibits 123991358 [BCL2] group (123991358 [BCL2], 124009817 [BCL2], 124039599 [BCL2], 124041790 [BCL2]).
* 124011576 [NFE2L2] activates ddit3/124019073 [DDIT3].
* ern1 group (ern1, 123999949 [ERN1], 124024581 [ERN1], 124025283 [ERN1]) activates traf2b group (traf2b, 124006998 [TRAF2], 124007347 [TRAF2], 124034131 [TRAF2], 124049064 [TRAF2]).
* traf2b group activates 123990694 [MAP3K5] group (123990694 [MAP3K5], 123995028 [MAP3K5], 124005628 [MAP3K5], 124017316 [MAP3K5]).
* 123990694 [MAP3K5] group activates 124003544 [MAP2K7]/124015278 [MAP2K7].
* 124003544 [MAP2K7]/124015278 [MAP2K7] activates mapk10 group (mapk10, 123993247 [JNK], 124006790 [JNK], 124038076 [JNK], 124039986 [JNK], 124041473 [JNK], 124048207 [JNK], 124048657 [JNK]).
* 123991358 [BCL2] group inhibits 124015248 [BAX] group (124015248 [BAX], 124015249 [BAX], 124033167 [BAX], 124037970 [BAX]).
* 124015248 [BAX] group activates capn8 group (capn8, 124002437 [CAPN1], si:dkeyp-50d11.2, 124008520 [CAPN1], 124014338 [CAPN1], 124046749 [CAPN1], 124046750 [CAPN1], 124048057 [CAPN1], 124002438 [CAPN2], 124039071 [CAPN2], 124048054 [CAPN2], 124048056 [CAPN2]).

[Genes]
* 124012877: mannosyl-oligosaccharide glucosidase [K01228; EC 3.2.1.106]
* 124005398: mannosyl-oligosaccharide 1,2-alpha-mannosidase IA isoform X1 [K01230; EC 3.2.1.113]
* 124046005: mannosyl-oligosaccharide 1,2-alpha-mannosidase IB [K01230; EC 3.2.1.113]
* 124002437: calpain-1 catalytic subunit-like [K01367; EC 3.4.22.52]
* si:dkeyp-50d11.2 (124006952): calpain-1 catalytic subunit [K01367; EC 3.4.22.52]
* 124008520: calpain-1 catalytic subunit-like isoform X1 [K01367; EC 3.4.22.52]
* 124014338: calpain-1 catalytic subunit-like [K01367; EC 3.4.22.52]
* 124046749: calpain-1 catalytic subunit-like [K01367; EC 3.4.22.52]
* 124046750: calpain-1 catalytic subunit-like [K01367; EC 3.4.22.52]
* 124048057: calpain-1 catalytic subunit-like isoform X1 [K01367; EC 3.4.22.52]
* ngly1 (124043354): peptide-N4-(N-acetyl-beta-glucosaminyl)asparagine amidase [K01456; EC 3.5.1.52]
* 124015248: apoptosis regulator BAX-like isoform X1 [K02159]
* 124015249: apoptosis regulator BAX-like isoform X1 [K02159]
* 124033167: apoptosis regulator BAX-like isoform X1 [K02159]
* 124037970: apoptosis regulator BAX-like isoform X1 [K02159]
* 123991358: apoptosis regulator Bcl-2-like isoform X1 [K02161]
* 124009817: apoptosis regulator Bcl-2-like [K02161]
* 124039599: apoptosis regulator Bcl-2-like [K02161]
* 124041790: apoptosis regulator Bcl-2-like [K02161]
* 124000513: S-phase kinase-associated protein 1-like [K03094]
* 124013717: S-phase kinase-associated protein 1 [K03094]
* 124006998: TNF receptor-associated factor 2-like [K03173; EC 2.3.2.27]
* 124007347: TNF receptor-associated factor 2-like [K03173; EC 2.3.2.27]
* 124034131: TNF receptor-associated factor 2-like isoform X1 [K03173; EC 2.3.2.27]
* traf2b (124048979): TNF receptor-associated factor 2 [K03173; EC 2.3.2.27]
* 124049064: TNF receptor-associated factor 2-like [K03173; EC 2.3.2.27]
* 123990899: eukaryotic translation initiation factor 2 subunit 1 [K03237]
* 124002126: eukaryotic translation initiation factor 2 subunit 1-like isoform X1 [K03237]
* eif2s1a (124046664): eukaryotic translation initiation factor 2 subunit 1a [K03237]
* 123992701: heat shock cognate 70 kDa protein-like [K03283]
* hsc70 (123998010): heat shock cognate 71 kDa protein [K03283]
* 123998792: heat shock 70 kDa protein-like [K03283]
* 123999914: heat shock cognate 70 kDa protein-like [K03283]
* 123999924: heat shock cognate 70 kDa protein [K03283]
* 124005652: heat shock cognate 70 kDa protein-like [K03283]
* 124012328: heat shock cognate 70 kDa protein-like [K03283]
* 124015912: LOW QUALITY PROTEIN: heat shock 70 kDa protein-like [K03283]
* 124015914: heat shock 70 kDa protein-like [K03283]
* 124015915: heat shock 70 kDa protein-like [K03283]
* 124045478: heat shock 70 kDa protein-like [K03283]
* cul1b (123991258): cullin-1b [K03347]
* 124009652: cullin 1 [K03347]
* 124041817: cullin 1 [K03347]
* 124002438: calpain-2 catalytic subunit-like [K03853; EC 3.4.22.53]
* capn8 (124003579): calpain-8 [K03853; EC 3.4.22.53]
* 124039071: calpain-2 catalytic subunit-like [K03853; EC 3.4.22.53]
* 124048054: calpain-2 catalytic subunit-like [K03853; EC 3.4.22.53]
* 124048056: calpain-2 catalytic subunit-like [K03853; EC 3.4.22.53]
* 124000287: RING-box protein 1 [K03868; EC 2.3.2.32]
* 124015661: RING-box protein 1 [K03868; EC 2.3.2.32]
* 123990600: heat shock protein HSP 90-beta-like [K04079]
* 123990968: heat shock protein HSP 90-alpha-like [K04079]
* 123990969: heat shock protein HSP 90-alpha 1-like [K04079]
* 123995310: heat shock protein HSP 90-alpha [K04079]
* 123995311: heat shock protein HSP 90-alpha 1 [K04079]
* 124019338: heat shock protein HSP 90-beta [K04079]
* atf4b (124000524): cyclic AMP-dependent transcription factor ATF-4 [K04374]
* atf4a (124002737): cyclic AMP-dependent transcription factor ATF-4 [K04374]
* 123990694: mitogen-activated protein kinase kinase kinase 5-like isoform X1 [K04426; EC 2.7.11.25]
* 123995028: mitogen-activated protein kinase kinase kinase 5-like [K04426; EC 2.7.11.25]
* 124005628: mitogen-activated protein kinase kinase kinase 5-like isoform X1 [K04426; EC 2.7.11.25]
* 124017316: mitogen-activated protein kinase kinase kinase 5-like [K04426; EC 2.7.11.25]
* 124003544: dual specificity mitogen-activated protein kinase kinase 7-like isoform X1 [K04431; EC 2.7.12.2]
* 124015278: dual specificity mitogen-activated protein kinase kinase 7-like isoform X1 [K04431; EC 2.7.12.2]
* 123993247: mitogen-activated protein kinase 9-like isoform X1 [K04440; EC 2.7.11.24]
* mapk10 (123999662): mitogen-activated protein kinase 10 isoform X1 [K04440; EC 2.7.11.24]
* 124006790: mitogen-activated protein kinase 9-like [K04440; EC 2.7.11.24]
* 124038076: mitogen-activated protein kinase 8-like isoform X1 [K04440; EC 2.7.11.24]
* 124039986: mitogen-activated protein kinase 8-like isoform X1 [K04440; EC 2.7.11.24]
* 124041473: mitogen-activated protein kinase 8-like isoform X1 [K04440; EC 2.7.11.24]
* 124048207: mitogen-activated protein kinase 8 isoform X1 [K04440; EC 2.7.11.24]
* 124048657: mitogen-activated protein kinase 10 isoform X1 [K04440; EC 2.7.11.24]
* ddit3 (124002566): DNA damage-inducible transcript 3 [K04452]
* 124019073: DNA damage-inducible transcript 3 [K04452]
* ube2j2 (124025288): ubiquitin-conjugating enzyme E2 J2 [K04554; EC 2.3.2.23]
* ube2g2 (124035701): ubiquitin-conjugating enzyme E2 G2 [K04555; EC 2.3.2.23]
* prkn (124041364): E3 ubiquitin-protein ligase parkin [K04556; EC 2.3.2.31]
* 124032303: translocon-associated protein subunit delta-like [K04571]
* ganabb (123993607): mannosyl-oligosaccharide alpha-1,3-glucosidase [K05546; EC 3.2.1.207]
* ganaba (124006740): mannosyl-oligosaccharide alpha-1,3-glucosidase [K05546; EC 3.2.1.207]
* 124011576: nuclear factor erythroid 2-related factor 2-like [K05638]
* 123993317: ubiquitin-conjugating enzyme E2 D [K06689; EC 2.3.2.23]
* ube2d2 (123993587): ubiquitin-conjugating enzyme E2 D2 [K06689; EC 2.3.2.23]
* 124001774: ubiquitin-conjugating enzyme E2 D [K06689; EC 2.3.2.23]
* 124006385: ubiquitin-conjugating enzyme E2 D [K06689; EC 2.3.2.23]
* 124007184: ubiquitin-conjugating enzyme E2 D [K06689; EC 2.3.2.23]
* 124010604: ubiquitin-conjugating enzyme E2 D [K06689; EC 2.3.2.23]
* 124011516: ubiquitin-conjugating enzyme E2 D [K06689; EC 2.3.2.23]
* 124020948: ubiquitin-conjugating enzyme E2 D [K06689; EC 2.3.2.23]
* 124026074: ubiquitin-conjugating enzyme E2 D [K06689; EC 2.3.2.23]
* 124027918: ubiquitin-conjugating enzyme E2 D [K06689; EC 2.3.2.23]
* 124034314: ubiquitin-conjugating enzyme E2 D [K06689; EC 2.3.2.23]
* 124036310: ubiquitin-conjugating enzyme E2 D [K06689; EC 2.3.2.23]
* 124038289: ubiquitin-conjugating enzyme E2 D [K06689; EC 2.3.2.23]
* 124041203: ubiquitin-conjugating enzyme E2 D [K06689; EC 2.3.2.23]
* 123999995: dolichyl-diphosphooligosaccharide--protein glycosyltransferase subunit STT3A-like [K07151; EC 2.4.99.18]
* 124010373: dolichyl-diphosphooligosaccharide--protein glycosyltransferase subunit STT3A [K07151; EC 2.4.99.18]
* 124012043: dolichyl-diphosphooligosaccharide--protein glycosyltransferase subunit STT3B-like isoform X1 [K07151; EC 2.4.99.18]
* 124021891: dolichyl-diphosphooligosaccharide--protein glycosyltransferase subunit STT3B-like [K07151; EC 2.4.99.18]
* 124022057: dolichyl-diphosphooligosaccharide--protein glycosyltransferase subunit STT3B isoform X1 [K07151; EC 2.4.99.18]
* 124043661: dolichyl-diphosphooligosaccharide--protein glycosyltransferase subunit STT3B-like [K07151; EC 2.4.99.18]
* mbtps2 (124039421): membrane-bound transcription factor site-2 protease [K07765; EC 3.4.24.85]
* 123999253: GTP-binding protein SAR1b [K07953; EC 3.6.5.-]
* 124013635: GTP-binding protein SAR1a [K07953; EC 3.6.5.-]
* sar1ab (124040724): secretion associated, Ras related GTPase 1Ab isoform X1 [K07953; EC 3.6.5.-]
* 124041077: GTP-binding protein SAR1b-like [K07953; EC 3.6.5.-]
* 123993485: calnexin [K08054]
* canx (124010923): calnexin [K08054]
* si:ch211-274f20.2 (124011327): calnexin [K08054]
* 124009657: calreticulin-like [K08057]
* mbtps1 (124000665): membrane-bound transcription factor site-1 protease [K08653; EC 3.4.21.112]
* ern1 (123999474): serine/threonine-protein kinase/endoribonuclease IRE1 [K08852; EC 2.7.11.1, 3.1.26.-]
* 123999949: serine/threonine-protein kinase/endoribonuclease IRE1-like [K08852; EC 2.7.11.1, 3.1.26.-]
* 124024581: serine/threonine-protein kinase/endoribonuclease IRE1-like [K08852; EC 2.7.11.1, 3.1.26.-]
* 124025283: serine/threonine-protein kinase/endoribonuclease IRE1-like isoform X1 [K08852; EC 2.7.11.1, 3.1.26.-]
* eif2ak3 (124046837): eukaryotic translation initiation factor 2-alpha kinase 3 [K08860; EC 2.7.11.1]
* sec61b (124016997): protein transport protein SEC61 subunit beta [K09481]
* 124001734: heat shock 70 kDa protein 4L-like [K09485]
* 124013813: endoplasmin-like [K09487]
* 124032246: LOW QUALITY PROTEIN: endoplasmin-like [K09487]
* 124001720: dnaJ homolog subfamily A member 2-like [K09503]
* 124035855: dnaJ homolog subfamily A member 2 [K09503]
* dnaja2b (124035985): dnaJ homolog subfamily A member 2b [K09503]
* 123998941: dnaJ homolog subfamily B member 1-like [K09507]
* 124033170: DnaJ homolog subfamily B member 2 [K09508]
* dnajb2 (124044302): DnaJ homolog subfamily B member 2 [K09508]
* 124042226: dnaJ homolog subfamily B member 12-like [K09518]
* dnajc1 (124009916): DnaJ homolog subfamily C member 1 [K09521]
* 124018565: DnaJ homolog subfamily C member 1 [K09521]
* 124007482: DnaJ homolog subfamily C member 3 [K09523]
* 124008420: DnaJ homolog subfamily C member 3 [K09523]
* dnajc3b (124013942): DnaJ homolog subfamily C member 3 [K09523]
* dnajc3a (124043909): DnaJ homolog subfamily C member 3 [K09523]
* 124019413: dnaJ homolog subfamily C member 5-like [K09525]
* 124045114: dnaJ homolog subfamily C member 5-like [K09525]
* 124045462: dnaJ homolog subfamily C member 5-like isoform X1 [K09525]
* dnajc5gb (124046714): dnaJ (Hsp40) homolog, subfamily C, member 5 gamma b [K09525]
* dnajc10 (124046855): DnaJ homolog subfamily C member 10 [K09530; EC 1.8.4.-]
* sec63 (123995584): translocation protein SEC63 [K09540]
* cryaa (124010497): crystallin, alpha A [K09541]
* bag1 (124009619): BCL2-associated athanogene 1 [K09555]
* 124038399: BCL2-associated athanogene 2 [K09556]
* bag2 (124040344): BCL2-associated athanogene 2 [K09556]
* 124020637: STIP1 homology and U-box containing protein 1 [K09561; EC 2.3.2.27]
* 124048367: STIP1 homology and U-box containing protein 1 [K09561; EC 2.3.2.27]
* hspbp1 (124020629): hsp70-interacting protein [K09562]
* lman1 (124000698): lectin, mannose-binding 1 [K10080]
* 124048680: lectin, mannose-binding 1 [K10080]
* 123993711: lectin, mannose-binding 2 [K10082]
* lman2 (124010493): lectin, mannose-binding 2 [K10082]
* edem1 (124031566): ER degradation enhancer, mannosidase alpha-like 1 [K10084]
* edem2 (124022040): ER degradation enhancer, mannosidase alpha-like 2 [K10085]
* fbxo2 (124031351): F-box only protein 2 [K10099]
* 123995172: ubiquitin-conjugating enzyme E2 G1 [K10575; EC 2.3.2.23]
* 124000476: ubiquitin-conjugating enzyme E2 G1 [K10575; EC 2.3.2.23]
* 124006977: ubiquitin-conjugating enzyme E2 G1 [K10575; EC 2.3.2.23]
* 124034417: ubiquitin-conjugating enzyme E2 G1 [K10575; EC 2.3.2.23]
* 124036185: ubiquitin-conjugating enzyme E2 G1 [K10575; EC 2.3.2.23]
* 124049026: ubiquitin-conjugating enzyme E2 G1 [K10575; EC 2.3.2.23]
* 123990657: ubiquitin-conjugating enzyme E2 J1 [K10578; EC 2.3.2.23]
* ube2j1 (123994920): ubiquitin-conjugating enzyme E2 J1 [K10578; EC 2.3.2.23]
* ube4b (124031976): ubiquitin conjugation factor E4 B isoform X1 [K10597; EC 2.3.2.27]
* 124046902: ubiquitin conjugation factor E4 B [K10597; EC 2.3.2.27]
* 123993741: E3 ubiquitin-protein ligase synoviolin [K10601; EC 2.3.2.27]
* 124011196: E3 ubiquitin-protein ligase synoviolin [K10601; EC 2.3.2.27]
* amfra (124033864): autocrine motility factor receptor a [K10636; EC 2.3.2.36]
* 123997150: UV excision repair protein RAD23 homolog B-like [K10839]
* rad23ab (123998762): RAD23 homolog A, nucleotide excision repair protein b [K10839]
* 123998978: LOW QUALITY PROTEIN: UV excision repair protein RAD23 homolog A-like [K10839]
* 123999496: UV excision repair protein RAD23 homolog B-like [K10839]
* 124019629: UV excision repair protein RAD23 homolog A-like isoform X1 [K10839]
* 124048554: UV excision repair protein RAD23 homolog B-like [K10839]
* ero1a (124046227): ERO1-like protein alpha [K10950; EC 1.8.4.-]
* 124003320: LOW QUALITY PROTEIN: protein transport protein Sec61 subunit alpha-like [K10956]
* derl1 (124019773): Derlin-1 [K11519]
* 124007804: UDP-glucose:glycoprotein glucosyltransferase 1-like isoform X1 [K11718; EC 2.4.1.-]
* uggt1 (124011095): UDP-glucose:glycoprotein glucosyltransferase 1 [K11718; EC 2.4.1.-]
* uggt2 (124043908): UDP-glucose:glycoprotein glucosyltransferase 2 isoform X1 [K11718; EC 2.4.1.-]
* atxn3 (124001983): ataxin-3 isoform X1 [K11863; EC 3.4.22.-]
* 124009615: translocation protein SEC62-like [K12275]
* 124002994: dolichyl-diphosphooligosaccharide---protein glycosyltransferase subunit 2 (ribophorin II) [K12667]
* rpn2 (124031515): dolichyl-diphosphooligosaccharide---protein glycosyltransferase subunit 2 (ribophorin II) [K12667]
* 124032012: dolichyl-diphosphooligosaccharide---protein glycosyltransferase subunit DDOST/WBP1 [K12670]
* ddost (124045825): dolichyl-diphosphooligosaccharide---protein glycosyltransferase subunit DDOST/WBP1 [K12670]
* 124039584: translocon-associated protein subunit alpha-like isoform X1 [K13249]
* 124034242: transitional endoplasmic reticulum ATPase-like [K13525]
* 124003279: ubiquitin thioesterase OTU1 [K13719; EC 3.1.2.-]
* 124020357: LOW QUALITY PROTEIN: ubiquitin thioesterase OTU1-like [K13719; EC 3.1.2.-]
* 124039644: thioredoxin domain-containing protein 5-like [K13984; EC 5.3.4.1]
* 124014304: cytoskeleton-associated protein 4-like [K13999]
* 124038498: ribosome-binding protein 1-like isoform X1 [K14000]
* sec13 (124025632): protein transport protein SEC13 [K14004]
* sec31b (124022374): protein transport protein SEC31 [K14005]
* 124022376: protein transport protein SEC31 [K14005]
* sec31a (124048641): protein transport protein SEC31 [K14005]
* 124046639: protein transport protein Sec23A [K14006]
* 124013624: protein transport protein Sec24A-like isoform X1 [K14007]
* si:dkey-13n15.2 (124035290): protein transport protein Sec24C isoform X1 [K14007]
* 124040058: LOW QUALITY PROTEIN: protein transport protein Sec24C-like [K14007]
* 124038648: endoplasmic reticulum lectin 1 [K14008]
* erlec1 (124040319): endoplasmic reticulum lectin 1 [K14008]
* bcap31 (124045551): B-cell receptor-associated protein 31 [K14009]
* 124038474: nuclear protein localization protein 4 [K14015]
* nploc4 (124040412): nuclear protein localization protein 4 [K14015]
* selenos (124020791): selenoprotein S [K14025]
* 123992427: homocysteine-responsive endoplasmic reticulum-resident ubiquitin-like domain member 1 protein [K14027]
* herpud1 (124037422): homocysteine-responsive endoplasmic reticulum-resident ubiquitin-like domain member 1 protein [K14027]
* ubxn2a (123995694): UBX domain-containing protein 2A [K24349]
* ubxn8 (123989481): UBX domain-containing protein 8 [K24351]
* ostc (124008104): oligosaccharyltransferase complex subunit OSTC [K26501]
* 124014497: oligosaccharyltransferase complex subunit OSTC [K26501]
* tmem258 (124031553): transmembrane protein 258 [K26502]
* 124037449: transmembrane protein 258 [K26502]
* 124005320: keratinocyte-associated protein 2-like [K28202]
